# Carbohydrate metabolism > sucrose metabolism > degradation > sucrose synthase

Organism: Oryza brachyantha
Source: MapMan bin assignment (PLAZA 5.0)

Genes assigned to this bin (6):
- LOC102705920 (sucrose synthase 2)
- LOC102706647 (sucrose synthase 7)
- LOC102712964 (sucrose synthase 6)
- LOC102716200 (sucrose synthase 1)
- OB03G26470
- OB07G27800

Identifier: 3.1.4.2
Parent bin: Carbohydrate metabolism > sucrose metabolism > degradation
